L-histidine biosynthesis in Acinetobacter shaoyimingii

Class: Amino-acid biosynthesis. Proteins placed by automatic annotation (unreviewed entries).

Sub-pathway: L-histidine from 5-phospho-alpha-D-ribose 1-diphosphate
Step 1 of 9: ATP phosphoribosyltransferase (EC 2.4.2.17). Genes: hisG (G8E00_03845, A0A6G8RTA3)
  1-(5-phospho-beta-D-ribosyl)-ATP + diphosphate = 5-phospho-alpha-D-ribose 1-diphosphate + ATP [RHEA:18473]
Step 3 of 9: phosphoribosyl-AMP cyclohydrolase (EC 3.5.4.19); phosphoribosyl-ATP diphosphatase (EC 3.6.1.31). Genes: hisI (G8E00_01665, A0A6G8RSA7)
  1-(5-phospho-beta-D-ribosyl)-5'-AMP + H2O = 1-(5-phospho-beta-D-ribosyl)-5-[(5-phospho-beta-D-ribosylamino)methylideneamino]imidazole-4-carboxamide [RHEA:20049]
  1-(5-phospho-beta-D-ribosyl)-ATP + H2O = 1-(5-phospho-beta-D-ribosyl)-5'-AMP + diphosphate + H(+) [RHEA:22828]
Step 4 of 9: 1-(5-phosphoribosyl)-5-[(5-phosphoribosylamino)methylideneamino]imidazole-4-carboxamide isomerase (EC 5.3.1.16). Genes: hisA (G8E00_01330, A0A6G8RS16)
  1-(5-phospho-beta-D-ribosyl)-5-[(5-phospho-beta-D-ribosylamino)methylideneamino]imidazole-4-carboxamide = 5-[(5-phospho-1-deoxy-D-ribulos-1-ylimino)methylamino]-1-(5-phospho-beta-D-ribosyl)imidazole-4-carboxamide [RHEA:15469]
Step 5 of 9: imidazole glycerol-phosphate synthase (EC 4.3.2.10). Genes: hisF (G8E00_01300, A0A6G8RSC5)
  5-[(5-phospho-1-deoxy-D-ribulos-1-ylimino)methylamino]-1-(5-phospho-beta-D-ribosyl)imidazole-4-carboxamide + L-glutamine = D-erythro-1-(imidazol-4-yl)glycerol 3-phosphate + 5-amino-1-(5-phospho-beta-D-ribosyl)imidazole-4-carboxamide + L-glutamate + H(+) [RHEA:24793]
Step 5 of 9: imidazole glycerol-phosphate synthase (EC 4.3.2.10); glutaminase (EC 3.5.1.2). Genes: hisH (G8E00_01355, A0A6G8RRV2)
  5-[(5-phospho-1-deoxy-D-ribulos-1-ylimino)methylamino]-1-(5-phospho-beta-D-ribosyl)imidazole-4-carboxamide + L-glutamine = D-erythro-1-(imidazol-4-yl)glycerol 3-phosphate + 5-amino-1-(5-phospho-beta-D-ribosyl)imidazole-4-carboxamide + L-glutamate + H(+) [RHEA:24793]
  L-glutamine + H2O = L-glutamate + NH4(+) [RHEA:15889]
Step 6 of 9: imidazoleglycerol-phosphate dehydratase (EC 4.2.1.19). Genes: hisB (G8E00_01360, A0A6G8RSA6)
  D-erythro-1-(imidazol-4-yl)glycerol 3-phosphate = 3-(imidazol-4-yl)-2-oxopropyl phosphate + H2O [RHEA:11040]
Step 7 of 9: histidinol-phosphate transaminase (EC 2.6.1.9). Genes: hisC (G8E00_03860, A0A6G8RTP1)
  L-histidinol phosphate + 2-oxoglutarate = 3-(imidazol-4-yl)-2-oxopropyl phosphate + L-glutamate [RHEA:23744]
Step 9 of 9: histidinol dehydrogenase (EC 1.1.1.23). Genes: hisD (G8E00_03855, A0A6G8RZU0)
  L-histidinol + 2 NAD(+) + H2O = L-histidine + 2 NADH + 3 H(+) [RHEA:20641]

Not placed at a step:
Other members. Genes: hisZ (G8E00_10360, A0A6G8RWS4)
